PSMB3
Organism: Homo sapiens
Evidence: text mining, prediction, high-throughput screens or automatic expansion of pathway diagrams; not curated as such by hand
Identifier: P49720
Protein name: Proteasome subunit beta type-3

Text-mined or predicted regulation:
1. Transcription factors without a cited paper, each regulates transcription of PSMB3: BDP1, CEBPB, GTF2B, NFYA, NFYB, PBX3, POLR3A, SP1, TBP [ENCODE-proximal]; CEBPA, CTCF, ETS1, FOS, MITF, SOX2 [PAZAR, DoRothEA confidence D]; HNF4A, STAT1 [ENCODE-proximal, PAZAR, DoRothEA confidence D]; IRF3 [ReMap, DoRothEA confidence D]; SPI1 [ARACNe-GTEx, ENCODE-proximal, HOCOMOCO, JASPAR, PAZAR, DoRothEA confidence B]